# Secondary metabolism > terpenoids > terpenoid synthesis > carotenoid metabolism > Z-ISO zeta-carotene isomerase

Organism: Galdieria sulphuraria
Source: MapMan bin assignment (Mercator4 X4, Ensembl Plants 39)

Genes assigned to this bin (1):
- Gasu_38400 (sodium symporter-like protein)

Identifier: 9.1.3.4.3
Parent bin: Secondary metabolism > terpenoids > terpenoid synthesis > carotenoid metabolism
